Vibrio cholerae M2140
=====================

Carbohydrate-active enzymes of this genome, by CAZy family (locus or protein name [GenBank protein]).
Taxonomy ID: 666
Lineage: cellular organisms; Bacteria; Pseudomonadati; Pseudomonadota; Gammaproteobacteria; Vibrionales; Vibrionaceae; Vibrio
Glycoside Hydrolases (GH) in 36 proteins; GlycosylTransferases (GT) in 22 proteins; Polysaccharide Lyases (PL) in 1 proteins; Carbohydrate Esterases (CE) in 5 proteins; Auxiliary Activitys (AA) in 2 proteins; Carbohydrate-Binding Modules (CBM) in 18 proteins

GH1
  ASZ83_01333 [APF75215.1]
GH2
  ASZ83_00587 [APF74492.1]
GH3
  ASZ83_02168 [APF76036.1]
GH4
  ASZ83_01600 [APF75482.1]
GH9
  ASZ83_02248 [APF76114.1]
GH13
  ASZ83_02768 [APF76560.1]
  ASZ83_00236 [APF74149.1]
  ASZ83_01962 [APF75835.1]
  ASZ83_03391 [APF77179.1]
GH18+CBM5
  ASZ83_01804 [APF75682.1]
  ASZ83_03657 [APF77445.1]
GH19+CBM5
  ASZ83_02094 [APF75967.1]
GH20
  ASZ83_02250 [APF76116.1]
  ASZ83_00695 [APF74599.1]
GH23
  ASZ83_02002 [APF75875.1]
  ASZ83_02161 [APF76029.1]
  ASZ83_02389 [APF76246.1]
GH23+CBM50+CBM50+CBM50
  ASZ83_00675 [APF74580.1]
GH32
  ASZ83_03181 [APF76970.1]
GH36
  ASZ83_01205 (fragment) [APF75089.1]
  ASZ83_01204 (fragment) [APF75088.1]
GH73
  ASZ83_00720 [APF74624.1]
GH77
  ASZ83_03645 [APF77433.1]
GH94
  ASZ83_02251 [APF76117.1]
GH102
  ASZ83_00605 [APF74510.1]
GH103
  ASZ83_00959 [APF74845.1]
GH186
  ASZ83_01596 [APF75478.1]
GHnc
  ASZ83_02772 [APF76564.1]
  ASZ83_01463 [APF75345.1]
  ASZ83_00901 [APF74787.1]
  ASZ83_01925 [APF75802.1]
GT1
  ASZ83_00446 [APF74351.1]
GT2
  ASZ83_02641 [APF76459.1]
  ASZ83_01597 [APF75479.1]
GT4
  ASZ83_02609 [APF76427.1]
  ASZ83_01946 [APF75823.1]
  ASZ83_01951 [APF75828.1]
GT4+CE4
  ASZ83_02627 [APF76445.1]
GT5
  ASZ83_01169 [APF75053.1]
GT9
  ASZ83_02640 [APF76458.1]
  ASZ83_02630 [APF76448.1]
  ASZ83_02642 [APF76460.1]
GT19
  ASZ83_00666 [APF74571.1]
GT26
  ASZ83_01944 [APF75821.1]
GT28
  ASZ83_00526 [APF74431.1]
GT30
  ASZ83_02633 [APF76451.1]
GT32
  ASZ83_02632 [APF76450.1]
GT35
  ASZ83_03644 [APF77432.1]
GT51
  ASZ83_00298 [APF74211.1]
  ASZ83_02261 [APF76127.1]
GT119
  ASZ83_00525 [APF74430.1]
  ASZ83_01924 [APF75801.1]
GT121
  ASZ83_02629 [APF76447.1]
PLnc
  ASZ83_01942 [APF75819.1]
CE4+CBM12+CBM12
  ASZ83_01604 [APF75486.1]
CE9
  ASZ83_01119 [APF75004.1]
  ASZ83_01881 [APF75758.1]
CE11
  ASZ83_00531 [APF74436.1]
AA10+CBM5
  ASZ83_03763 [APF77551.1]
AA10+CBM73
  ASZ83_03343 [APF77131.1]
CBM5+CBM73+GH18
  ASZ83_00962 [APF74848.1]
CBM5+GH18
  ASZ83_03141 [APF76930.1]
CBM40+GH33+CBMnc+GH33
  neuraminidase [APF75003.1]
CBM41+CBM41
  ASZ83_00237 [APF74150.1]
CBM48+GH13
  ASZ83_03646 [APF77434.1]
  ASZ83_03551 [APF77339.1]
CBM50
  ASZ83_02330 [APF76188.1]
  ASZ83_00066 [APF73997.1]
CBM50+CBM50+CBM50
  ASZ83_02512 [APF76348.1]